EMBL GEMs Cnuibacter physcomitrellae XA T: Fructose and mannose metabolism
Organism: Cnuibacter physcomitrellae XA T
3 reactions and 5 genes.
The model file names no subsystems; reactions are grouped by the subsystem or pathway that their identifiers have in BiGG, VMH, KEGG or MetaCyc, so a group may be only a fragment of its pathway.

1. D Fructose 1 phosphate D glyceraldehyde 3 phosphate lyase, EC 4.1.2.13
   D-Fructose 1-phosphate <-> Dihydroxyacetone phosphate + D-Glyceraldehyde  (cytosol)
   Genes: WP_085019901.1

2. L-rhamnose transport via proton symport
   H+ [extracellular space] + L-Rhamnose [extracellular space] -> H+ [cytosol] + L-Rhamnose [cytosol]
   Genes: WP_085021003.1

3. D sorbitol dehydrogenase  D fructose producing, EC 1.1.1.15
   NAD+ + D-Sorbitol -> D-Fructose + H+ + NADH  (cytosol)
   Genes: WP_085017728.1 or WP_085017729.1 or WP_085021479.1

Genes: WP_085019901.1, WP_085021003.1, WP_085017728.1, WP_085017729.1, WP_085021479.1